Pathway: Virion - Hepatitis viruses - Salvelinus sp. IW2-2015 (Arctic char)
KEGG pathway salp03272
Organism: Salvelinus sp. IW2-2015 (Arctic char) (Eukaryotes > Animals > Fishes > other Teleostei)
Projected from a reference pathway through KEGG orthologs, so not all of it need apply to this organism.
Class: Genetic Information Processing > Information processing in viruses

Genes
111970869: dipeptidyl peptidase 4 [K01278; EC 3.4.14.5]
fap (111974681): dipeptidyl peptidase 4 isoform X1 [K01278; EC 3.4.14.5]
112075564: LOW QUALITY PROTEIN: dipeptidyl peptidase 4-like [K01278; EC 3.4.14.5]
111953517: melanoma receptor tyrosine-protein kinase [K04361; EC 2.7.10.1]
111956947: epidermal growth factor receptor-like isoform X1 [K04361; EC 2.7.10.1]
111972787: melanoma receptor tyrosine-protein kinase [K04361; EC 2.7.10.1]
111979429: epidermal growth factor receptor [K04361; EC 2.7.10.1]
111949585: claudin [K06087]
111949647: claudin [K06087]
111949729: claudin [K06087]
111950071: claudin [K06087]
cldn2 (111950724): claudin [K06087]
111950793: claudin [K06087]
111950803: claudin [K06087]
111950817: claudin [K06087]
111950895: claudin [K06087]
111951179: claudin [K06087]
111952177: claudin [K06087]
111953294: claudin [K06087]
cldn7a (111953464): claudin [K06087]
111953645: claudin [K06087]
cldn10d (111953649): claudin [K06087]
111953818: claudin [K06087]
cldn15a (111953841): claudin [K06087]
111955331: claudin [K06087]
111956005: claudin [K06087]
cldn15la (111956324): claudin [K06087]
111957521: claudin [K06087]
111957527: claudin [K06087]
111957535: claudin [K06087]
cldn5a (111957969): claudin [K06087]
cldne (111959002): claudin [K06087]
111959011: claudin [K06087]
111959019: claudin [K06087]
111959026: claudin [K06087]
111959390: claudin [K06087]
111959672: claudin [K06087]
111960207: claudin [K06087]
111960339: claudin [K06087]
111960642: claudin [K06087]
111963159: claudin [K06087]
111963686: claudin [K06087]
111963743: claudin [K06087]
111963877: claudin [K06087]
111964128: claudin [K06087]
111964428: claudin [K06087]
cldn3c (111964429): claudin [K06087]
111964431: claudin [K06087]
111964432: claudin [K06087]
111964433: claudin [K06087]
111964434: claudin [K06087]
111964435: claudin [K06087]
111964436: claudin [K06087]
cldn12 (111964805): claudin-12 [K06087]
cldn19 (111967407): claudin-19 [K06087]
111968837: claudin [K06087]
111970040: claudin [K06087]
111970785: claudin [K06087]
111970932: claudin [K06087]
cldn10b (111972208): claudin [K06087]
111972603: claudin [K06087]
111973296: claudin [K06087]
111974765: claudin [K06087]
111974907: claudin [K06087]
cldn10l2 (111975908): claudin [K06087]
111978250: claudin [K06087]
cldn18 (111978963): claudin [K06087]
cldn1 (111979818): claudin [K06087]
cldni (111980762): claudin [K06087]
111982514: claudin [K06087]
111982781: claudin [K06087]
111982784: claudin [K06087]
111982785: claudin [K06087]
111982786: claudin [K06087]
112067864: claudin [K06087]
cldn18 (112068791): claudin-18 [K06087]
cldn34a (112071106): claudin [K06087]
112071588: claudin [K06087]
112072304: claudin [K06087]
112072827: claudin [K06087]
112073114: claudin [K06087]
cldn8.2 (112074730): claudin [K06087]
cldn8.1 (112074734): claudin [K06087]
cldn11a (112077603): claudin [K06087]
112079443: claudin [K06087]
cldn23l (112080442): claudin [K06087]
112080903: claudin [K06087]
oclna (111961732): occludin [K06088]
zgc:154006 (111979698): occludin [K06088]
oclnb (112068935): occludin [K06088]
112072511: LOW QUALITY PROTEIN: occludin-like [K06088]
111976306: LOW QUALITY PROTEIN: basement membrane-specific heparan sulfate proteoglycan core protein-like [K06255]
hspg2 (111976402): basement membrane-specific heparan sulfate proteoglycan core protein isoform X1 [K06255]
111952785: CD9 antigen isoform X1 [K06460]
111962548: CD9 antigen isoform X1 [K06460]
111979913: CD9 antigen [K06460]
112076813: CD9 antigen-like isoform X1 [K06460]
111966701: CD63 antigen [K06497]
111976580: CD63 antigen [K06497]
111969463: CD81 antigen [K06508]
111973924: CD81 antigen [K06508]
112071402: CD81 antigen-like [K06508]
112072261: CD81 antigen-like [K06508]
lamp1b (111959671): lysosome-associated membrane glycoprotein 1 [K06528]
111965866: lysosome-associated membrane glycoprotein 2 isoform X1 [K06528]
lamp2 (111967618): lysosome-associated membrane glycoprotein 2 isoform X1 [K06528]
111980000: lysosome-associated membrane glycoprotein 1 [K06528]
112078666: lysosome-associated membrane glycoprotein 1-like [K06528]
epcam (111952047): epithelial cell adhesion molecule [K06737]
111968559: epithelial cell adhesion molecule-like isoform X1 [K06737]
111978395: LOW QUALITY PROTEIN: epithelial cell adhesion molecule-like [K06737]
tsg101a (111961977): ESCRT-I complex subunit TSG101 [K12183]
vps4a (111952946): vacuolar protein sorting-associated protein 4A [K12196]
111962305: vacuolar protein sorting-associated protein 4A isoform X1 [K12196]
111972171: vacuolar protein sorting-associated protein 4B [K12196]
111975638: vacuolar protein sorting-associated protein 4B [K12196]
111979228: vacuolar protein sorting-associated protein 4B [K12196]
chmp1a (111952577): charged multivesicular body protein 1a [K12197]
111962306: charged multivesicular body protein 1a [K12197]
pdcd6ip (111955537): programmed cell death 6-interacting protein [K12200]
ist1 (111974748): IST1 homolog isoform X1 [K19476]
tgoln2 (111974313): trans-Golgi network integral membrane protein [K27870]
